One subsystem of AGORA2 Alistipes onderdonkii ERR1022348, a genome-scale metabolic model of Alistipes onderdonkii ERR1022348, version 2.01: 15 reactions and 18 genes.

reaction | equation | compartment | EC | gene rule | PMID
aspartate kinase, irreversible | L-aspartate + ATP -> 4-Phospho-L-aspartate + ADP | cytosol | - | ERR1022348.contigs.RAST.CDS.1452 | -
aspartate-semialdehyde dehydrogenase | L-Aspartate 4-semialdehyde + NADP+ + phosphate <-> 4-Phospho-L-aspartate + H+ + NADPH | cytosol | 1.2.1.11 | ERR1022348.contigs.RAST.CDS.1441 | -
homoserine dehydrogenase (NADH) | L-homoserine + NAD+ <-> L-Aspartate 4-semialdehyde + H+ + NADH | cytosol | 1.1.1.3 | ERR1022348.contigs.RAST.CDS.1892 | -
homoserine dehydrogenase (NADPH) | L-homoserine + NADP+ <-> L-Aspartate 4-semialdehyde + H+ + NADPH | cytosol | 1.1.1.3 | ERR1022348.contigs.RAST.CDS.1892 | -
homoserine kinase | ATP + L-homoserine -> ADP + H+ + O-phosphonato-L-homoserine(2-) | cytosol | 2.7.1.39 | ERR1022348.contigs.RAST.CDS.1045 | -
Threonine Synthase | H2O + O-phosphonato-L-homoserine(2-) -> phosphate + L-threonine | cytosol | 4.2.3.1 | ERR1022348.contigs.RAST.CDS.1705 or ERR1022348.contigs.RAST.CDS.1046 | -
L-threonine dehydrogenase | NAD+ + L-threonine -> L-2-amino-3-oxobutanoic acid + H+ + NADH | cytosol | 1.1.1.103 | ERR1022348.contigs.RAST.CDS.1525 | -
glycine C-acetyltransferase | Acetyl-CoA + Glycine <-> L-2-amino-3-oxobutanoic acid + CoA | cytosol | 2.3.1.29 | ERR1022348.contigs.RAST.CDS.2126 or ERR1022348.contigs.RAST.CDS.1966 | -
3-Phospho-D-glycerateNAD+ 2-oxidoreductase | 3-Phospho-D-glycerate + NAD+ <-> 3-phosphonatooxypyruvate(3-) + H+ + NADH | cytosol | 1.1.1.95 | ERR1022348.contigs.RAST.CDS.1268 or ERR1022348.contigs.RAST.CDS.878 | -
Phosphoserine Transaminase | 3-phosphonatooxypyruvate(3-) + L-glutamate -> 2-Oxoglutarate + O-Phospho-L-serine | cytosol | 2.6.1.52 | ERR1022348.contigs.RAST.CDS.1267 | -
Phosphoserine Phosphatase (L-Serine) | H2O + O-Phospho-L-serine -> phosphate + L-serine | cytosol | 3.1.3.3 | ERR1022348.contigs.RAST.CDS.3021 | -
Glycine Hydroxymethyltransferase, Reversible | L-serine + 5,6,7,8-Tetrahydrofolate <-> Glycine + H2O + 5,10-Methylenetetrahydrofolate | cytosol | 2.1.2.1 | ERR1022348.contigs.RAST.CDS.1755 | -
glycine-cleavage complex | Glycine + H+ + Lipoylprotein -> S-Aminomethyldihydrolipoylprotein + CO2 | cytosol | 1.4.4.2 | ERR1022348.contigs.RAST.CDS.1621 | -
glycine cleavage complex | S-Aminomethyldihydrolipoylprotein + 5,6,7,8-Tetrahydrofolate -> Dihydrolipolprotein + 5,10-Methylenetetrahydrofolate + Ammonium | cytosol | 2.1.2.10 | ERR1022348.contigs.RAST.CDS.2528 and ERR1022348.contigs.RAST.CDS.1460 | -
glycine-cleavage complex | Dihydrolipolprotein + NAD+ -> H+ + Lipoylprotein + NADH | cytosol | 1.8.1.4 | ERR1022348.contigs.RAST.CDS.1254 or (ERR1022348.contigs.RAST.CDS.1621 and ERR1022348.contigs.RAST.CDS.1460) or (ERR1022348.contigs.RAST.CDS.1460 and unknown genes | -

Subsystem: Glycine, serine, alanine, and threonine metabolism